KBase model GCF_000013165.1: Glycolysis / Gluconeogenesis
Organism: Ehrlichia sennetsu str. Miyayama
9 reactions and 8 genes.
The model file names no subsystems; reactions are grouped by the subsystem or pathway that their identifiers have in BiGG, VMH, KEGG or MetaCyc, so a group may be only a fragment of its pathway.

1. D-Glyceraldehyde-3-phosphate:NAD+ oxidoreductase(phosphorylating) (rxn00781_c0), EC 1.2.1.12, 1.2.1.59
   NAD + Phosphate + Glyceraldehyde3-phosphate <=> NADH + H+ + 1,3-Bisphospho-D-glycerate  (cytosol)
   Genes: NSE_RS01760

2. ATP:3-phospho-D-glycerate 1-phosphotransferase (rxn01100_c0), EC 2.7.2.3
   ATP + 3-Phosphoglycerate <=> ADP + 1,3-Bisphospho-D-glycerate  (cytosol)
   Genes: NSE_RS01765

3. D-glyceraldehyde-3-phosphate aldose-ketose-isomerase (rxn00747_c0), EC 5.3.1.1
   Glyceraldehyde3-phosphate <=> Glycerone-phosphate  (cytosol)
   Genes: NSE_RS01015

4. acetyl-CoA:enzyme N6-(dihydrolipoyl)lysine S-acetyltransferase (rxn01871_c0), EC 2.3.1.12
   Acetyl-CoA + Dihydrolipoamide <=> CoA + S-Acetyldihydrolipoamide  (cytosol)
   Genes: NSE_RS03875

5. 2-(alpha-Hydroxyethyl)thiamine diphosphate:lipoamide (rxn02342_c0), EC 1.2.4.1
   Lipoamide + 2-Hydroxyethyl-ThPP <=> TPP + S-Acetyldihydrolipoamide  (cytosol)
   Genes: NSE_RS03255 and NSE_RS03030

6. pyruvate:thiamin diphosphate acetaldehydetransferase (decarboxylating) (rxn00011_c0), EC 1.2.4.1, 2.2.1.6, 4.1.1.1
   Pyruvate + TPP + H+ => CO2 + 2-Hydroxyethyl-ThPP  (cytosol)
   Genes: NSE_RS03255 and NSE_RS03030

7. 2-Phospho-D-glycerate 2,3-phosphomutase (rxn01106_c0), EC 5.4.2.1, 5.4.2.11, 5.4.2.12
   2-Phospho-D-glycerate <=> 3-Phosphoglycerate  (cytosol)
   Genes: NSE_RS03630

8. 2-phospho-D-glycerate hydro-lyase (phosphoenolpyruvate-forming) (rxn00459_c0), EC 4.2.1.11
   2-Phospho-D-glycerate <=> H2O + Phosphoenolpyruvate  (cytosol)
   Genes: NSE_RS02975

9. alpha-D-Glucose 1-phosphate 1,6-phosphomutase (rxn00704_c0), EC 5.4.2.2, 5.4.2.5
   D-glucose-6-phosphate => Glucose-1-phosphate  (cytosol)